Organism: Brassica rapa

Inferred computationally, by protein orthology, from the curated rice pathway; names of forms and residue numbers follow that pathway's proteins.

Steps (the source gives no order; links and order are inferred where one step's product is used by another):

Reaction 1: Activation of CDK-activating kinase
Inputs: Homologues of CAK + A09p005620.1_BraROA
Outputs: CAK:CycH-1
Takes place in: nucleoplasm
Where:
  Homologues of CAK = any of A08p039170.1_BraROA, A07p040850.1_BraROA, A09p073740.1_BraROA, A07p046630.1_BraROA
  CAK:CycH-1 = complex of Homologues of CAK, A09p005620.1_BraROA
Next: step 3

Reaction 2: Formation of partially active CDKA:CycD complex
Inputs: Homologues of CDKA-1 + CycD
Outputs: CDKA:CycD
Takes place in: nucleoplasm
Where:
  Homologues of CDKA-1 = any of A01p028130.1_BraROA, A06p021160.1_BraROA
  CycD = any of Homologues of CycD2-1, Homologues of CycD3-2, Homologues of CycD4-1, Homologues of CycD4-2
  Homologues of CycD2-1 = any of A07p043710.1_BraROA, A02p023880.1_BraROA
  Homologues of CycD3-2 = any of A03p051010.1_BraROA, A01p026910.1_BraROA, A09p055320.1_BraROA, A07p022220.1_BraROA
  Homologues of CycD4-1 = any of A06p039550.1_BraROA, A09p071080.1_BraROA, A09p009950.1_BraROA, A10p034090.1_BraROA, A02p059730.1_BraROA, A04p022450.1_BraROA
  Homologues of CycD4-2 = any of A06p039550.1_BraROA, A09p071080.1_BraROA, A09p009950.1_BraROA, A02p059730.1_BraROA, A04p022450.1_BraROA
  CDKA:CycD = complex of Homologues of CDKA-1, CycD
Next: step 3, step 4

Reaction 3: Formation of active Phospho-CDKA:CycD complex
Inputs: CDKA:CycD + ATP
Outputs: Phospho-CDKA:CycD + ADP
Takes place in: nucleoplasm
Enzyme or catalyst: CAK:CycH-1, cyclin-dependent protein serine/threonine kinase activity (EC 2.7.11.22)
Where:
  Phospho-CDKA:CycD = complex of CycD, Homologues of Phospho-CDKA-1
  Homologues of Phospho-CDKA-1 = any of phospho-A01p028130.1_BraROA, phospho-A06p021160.1_BraROA
  phospho-A01p028130.1_BraROA: with phosphorylated residue
  phospho-A06p021160.1_BraROA: with phosphorylated residue

Reaction 4: Inactivation of CDKA:CycD complex by binding of CDK inhibitors
Inputs: KRP + CDKA:CycD
Outputs: CDKA:CycD:KRP
Takes place in: nucleoplasm
Where:
  KRP = any of Homologues of KRP4, Homologues of KRP5
  Homologues of KRP4 = any of A09p004790.1_BraROA, A06p047000.1_BraROA
  Homologues of KRP5 = any of A03p046870.1_BraROA, A09p004790.1_BraROA, A06p047000.1_BraROA
  CDKA:CycD:KRP = complex of KRP, CDKA:CycD

Members (22): A01p026910.1_BraROA, A01p028130.1_BraROA, A02p023880.1_BraROA, A02p059730.1_BraROA, A03p046870.1_BraROA, A03p051010.1_BraROA, A04p022450.1_BraROA, A06p021160.1_BraROA, A06p039550.1_BraROA, A06p047000.1_BraROA, A07p022220.1_BraROA, A07p040850.1_BraROA, A07p043710.1_BraROA, A07p046630.1_BraROA, A08p039170.1_BraROA, A09p004790.1_BraROA, A09p005620.1_BraROA, A09p009950.1_BraROA, A09p055320.1_BraROA, A09p071080.1_BraROA, A09p073740.1_BraROA, A10p034090.1_BraROA

Name of the pathway: G1 phase
Plant Reactome R-BRA-9640760

Part of: Mitosis